Histidine metabolism in Mycobacterium moriokaense CIP105393
Subsystem of EMBL GEMs Mycobacterium moriokaense CIP105393, a genome-scale metabolic model of Mycobacterium moriokaense CIP105393. It holds 11 reactions and 12 genes.
The model file names no subsystems; reactions are grouped by the subsystem or pathway that their identifiers have in BiGG, VMH, KEGG or MetaCyc, so a group may be only a fragment of its pathway.

- Allantoate + H2O ⇌ (-)-Ureidoglycolate + Urea in the cytosol. Allantoate amidinohydrolase  reversible (EC 3.5.3.4), no gene assigned.
- ATP + Alpha-D-Ribose 5-phosphate ⇌ AMP + H+ + 5-Phospho-alpha-D-ribose 1-diphosphate in the cytosol. Phosphoribosylpyrophosphate synthetase (EC 2.7.6.1), encoded by WP_083148957.1.
- ATP + 5-Phospho-alpha-D-ribose 1-diphosphate → Diphosphate + 1-(5-Phosphoribosyl)-ATP in the cytosol. ATP phosphoribosyltransferase (EC 2.4.2.17), encoded by WP_083151495.1.
- H2O + 1-(5-Phosphoribosyl)-ATP → H+ + Diphosphate + 1-(5-Phosphoribosyl)-AMP in the cytosol. Phosphoribosyl-ATP pyrophosphatase (EC 3.6.1.31), encoded by WP_083151141.1.
- H2O + 1-(5-Phosphoribosyl)-AMP → 1-(5-Phosphoribosyl)-5-[(5-phosphoribosylamino)methylideneamino]imidazole-4-carboxamide in the cytosol. Phosphoribosyl-AMP cyclohydrolase (EC 3.5.4.19), encoded by WP_083151046.1.
- 1-(5-Phosphoribosyl)-5-[(5-phosphoribosylamino)methylideneamino]imidazole-4-carboxamide ⇌ 5-[(5-phospho-1-deoxyribulos-1-ylamino)methylideneamino]-1-(5-phosphoribosyl)imidazole-4-carboxamide in the cytosol. 1-(5-phosphoribosyl)-5-[(5-phosphoribosylamino)methylideneamino)imidazole-4-carboxamide isomerase (EC 5.3.1.16), encoded by WP_083151040.1.
- L-Glutamine + 5-[(5-phospho-1-deoxyribulos-1-ylamino)methylideneamino]-1-(5-phosphoribosyl)imidazole-4-carboxamide → 5-Amino-1-(5-Phospho-D-ribosyl)imidazole-4-carboxamide + D-erythro-1-(Imidazol-4-yl)glycerol 3-phosphate + L-Glutamate + H+ in the cytosol. Imidazole-glycerol-3-phosphate synthase (EC 4.1.3.-), encoded by WP_083151044.1.
- D-erythro-1-(Imidazol-4-yl)glycerol 3-phosphate → H2O + 3-(Imidazol-4-yl)-2-oxopropyl phosphate in the cytosol. Imidazoleglycerol-phosphate dehydratase (EC 4.2.1.19), encoded by WP_083151036.1.
- L-Glutamate + 3-(Imidazol-4-yl)-2-oxopropyl phosphate → 2-Oxoglutarate + L-Histidinol phosphate in the cytosol. Histidinol-phosphate transaminase (EC 2.6.1.9), encoded by WP_083151034.1 or WP_083154963.1 or WP_083157291.1.
- H2O + L-Histidinol phosphate → L-Histidinol + Phosphate in the cytosol. Histidinol-phosphatase (EC 3.1.3.15), encoded by WP_083149265.1.
- H2O + L-Histidinol + 2 NAD+ → 3 H+ + L-Histidine + 2 NADH in the cytosol. Histidinol dehydrogenase (EC 1.1.1.23), encoded by WP_083151032.1.